Organism: Allium sativum
Source: MapMan bin assignment (PLAZA 5.0)

Genes assigned to this bin (1):
- Asa1G02789

MapMan bin: Cell cycle organisation > DNA replication > elongation > single-stranded-DNA binding RPA complex > component RPA2
Identifier: 13.2.3.5.2
Parent bin: Cell cycle organisation > DNA replication > elongation > single-stranded-DNA binding RPA complex
